Sucrose metabolism in Vanilla planifolia

Class: Glycan biosynthesis. Proteins placed by automatic annotation (unreviewed entries).

Other members. Genes: HPP92_024968 (A0A835PR67), HPP92_016821 (A0A835QBL6), HPP92_016803 (A0A835QK13), HPP92_011260 (A0A835R6R0)
